L-tyrosine biosynthesis in Brenneria alni

Class: Amino-acid biosynthesis. Proteins placed by automatic annotation (unreviewed entries).

Sub-pathway: (4-hydroxyphenyl)pyruvate from prephenate (NAD(+) route)
Step 1 of 1: prephenate dehydrogenase (EC 1.3.1.12); chorismate mutase (EC 5.4.99.5). Genes: tyrA (BIY29_16165, A0A421DKE5)
  prephenate + NAD(+) = 3-(4-hydroxyphenyl)pyruvate + CO2 + NADH [RHEA:13869]
  chorismate = prephenate [RHEA:13897]
